Protein glycosylation in Cladophialophora immunda

Class: Protein modification. Proteins placed by automatic annotation (unreviewed entries).

Member: UDP-N-acetylglucosamine--dolichyl-phosphate N-acetylglucosaminephosphotransferase (EC 2.7.8.15). Genes: PV07_04513 (A0A0D2DBG6)
  a di-trans,poly-cis-dolichyl phosphate + UDP-N-acetyl-alpha-D-glucosamine = an N-acetyl-alpha-D-glucosaminyl-diphospho-di-trans,poly-cis-dolichol + UMP [RHEA:13289]
Member: dolichyldiphosphatase (EC 3.6.1.43). Genes: PV07_04882 (A0A0D2CFS2)
  a di-trans,poly-cis-dolichyl diphosphate + H2O = a di-trans,poly-cis-dolichyl phosphate + phosphate + H(+) [RHEA:14385]
Member: dolichyl-phosphate-mannose--protein mannosyltransferase (EC 2.4.1.109). Genes: PV07_11055 (A0A0D1Z584), PV07_05657 (A0A0D1ZPE7)
  a di-trans,poly-cis-dolichyl beta-D-mannosyl phosphate + L-seryl-[protein] = 3-O-(alpha-D-mannosyl)-L-seryl-[protein] + a di-trans,poly-cis-dolichyl phosphate + H(+) [RHEA:17377]
  a di-trans,poly-cis-dolichyl beta-D-mannosyl phosphate + L-threonyl-[protein] = 3-O-(alpha-D-mannosyl)-L-threonyl-[protein] + a di-trans,poly-cis-dolichyl phosphate + H(+) [RHEA:53396]
Member: dolichyl-phosphate beta-D-mannosyltransferase (EC 2.4.1.83). Genes: PV07_04844 (A0A0D2CZN3)
  a di-trans,poly-cis-dolichyl phosphate + GDP-alpha-D-mannose = a di-trans,poly-cis-dolichyl beta-D-mannosyl phosphate + GDP [RHEA:21184]
Member: dolichyl-diphosphooligosaccharide--protein glycotransferase (EC 2.4.99.18). Genes: PV07_11408 (A0A0D2BVT2)
  a di-trans,poly-cis-dolichyl diphosphooligosaccharide + L-asparaginyl-[protein] = N(4)-(oligosaccharide-(1->4)-N-acetyl-beta-D-glucosaminyl-(1->4)-N-acetyl-beta-D-glucosaminyl)-L-asparaginyl-[protein] + a di-trans,poly-cis-dolichyl diphosphate + H(+) [RHEA:22980]
Member: GDP-Man:Man1GlcNAc2-PP-dolichol alpha-1,3-mannosyltransferase (EC 2.4.1.132); GDP-Man:Man2GlcNAc2-PP-dolichol alpha-1,6-mannosyltransferase (EC 2.4.1.257). Genes: PV07_01002 (A0A0D2A1E7)
  a beta-D-Man-(1->4)-beta-D-GlcNAc-(1->4)-alpha-D-GlcNAc-diphospho-di-trans,poly-cis-dolichol + GDP-alpha-D-mannose = an alpha-D-Man-(1->3)-beta-D-Man-(1->4)-beta-D-GlcNAc-(1->4)-alpha-D-GlcNAc-diphospho-di-trans,poly-cis-dolichol + GDP + H(+) [RHEA:29515]
  an alpha-D-Man-(1->3)-beta-D-Man-(1->4)-beta-D-GlcNAc-(1->4)-alpha-D-GlcNAc-diphospho-di-trans,poly-cis-dolichol + GDP-alpha-D-mannose = an alpha-D-Man-(1->3)-[alpha-D-Man-(1->6)]-beta-D-Man-(1->4)-beta-D-GlcNAc-(1->4)-alpha-D-GlcNAc-diphospho-di-trans,poly-cis-dolichol + GDP + H(+) [RHEA:29519]
Member: GDP-Man:Man3GlcNAc2-PP-dolichol alpha-1,2-mannosyltransferase (EC 2.4.1.131). Genes: PV07_03034 (A0A0D1ZTG3)
  an alpha-D-Man-(1->3)-[alpha-D-Man-(1->6)]-beta-D-Man-(1->4)-beta-D-GlcNAc-(1->4)-alpha-D-GlcNAc-diphospho-di-trans,poly-cis-dolichol + 2 GDP-alpha-D-mannose = an alpha-D-Man-(1->2)-alpha-D-Man-(1->2)-alpha-D-Man-(1->3)-[alpha-D-Man-(1->6)]-beta-D-Man-(1->4)-beta-D-GlcNAc-(1->4)-alpha-D-GlcNAc-diphospho-di-trans,poly-cis-dolichol + 2 GDP + 2 H(+) [RHEA:29523]
Member: dolichyl-P-Man:Man5GlcNAc2-PP-dolichol alpha-1,3-mannosyltransferase (EC 2.4.1.258). Genes: PV07_01026 (A0A0D2CST0)
  an alpha-D-Man-(1->2)-alpha-D-Man-(1->2)-alpha-D-Man-(1->3)-[alpha-D-Man-(1->6)]-beta-D-Man-(1->4)-beta-D-GlcNAc-(1->4)-alpha-D-GlcNAc-diphospho-di-trans,poly-cis-dolichol + a di-trans,poly-cis-dolichyl beta-D-mannosyl phosphate = an alpha-D-Man-(1->2)-alpha-D-Man-(1->2)-alpha-D-Man-(1->3)-[alpha-D-Man-(1->3)-alpha-D-Man-(1->6)]-beta-D-Man-(1->4)-beta-D-GlcNAc-(1->4)-alpha-D-GlcNAc-diphospho-di-trans,poly-cis-dolichol + a di-trans,poly-cis-dolichyl phosphate + H(+) [RHEA:29527]
Member: dolichyl-P-Man:Man7GlcNAc2-PP-dolichol alpha-1,6-mannosyltransferase (EC 2.4.1.260). Genes: PV07_11431 (A0A0D2AE96)
  an alpha-D-Man-(1->2)-alpha-D-Man-(1->2)-alpha-D-Man-(1->3)-[alpha-D-Man-(1->2)-alpha-D-Man-(1->3)-alpha-D-Man-(1->6)]-beta-D-Man-(1->4)-beta-D-GlcNAc-(1->4)-alpha-D-GlcNAc-diphospho-di-trans,poly-cis-dolichol + a di-trans,poly-cis-dolichyl beta-D-mannosyl phosphate = an alpha-D-Man-(1->2)-alpha-D-Man-(1->2)-alpha-D-Man-(1->3)-[alpha-D-Man-(1->2)-alpha-D-Man-(1->3)-[alpha-D-Man-(1->6)]-alpha-D-Man-(1->6)]-beta-D-Man-(1->4)-beta-D-GlcNAc-(1->4)-alpha-D-GlcNAc-diphospho-di-trans,poly-cis-dolichol + a di-trans,poly-cis-dolichyl phosphate + H(+) [RHEA:29535]
Member: dolichyl-P-Glc:Glc2Man9GlcNAc2-PP-dolichol alpha-1,2-glucosyltransferase (EC 2.4.1.256). Genes: PV07_04368 (A0A0D2B5H8)
  an alpha-D-Glc-(1->3)-alpha-D-Glc-(1->3)-alpha-D-Man-(1->2)-alpha-D-Man-(1->2)-alpha-D-Man-(1->3)-[alpha-D-Man-(1->2)-alpha-D-Man-(1->3)-[alpha-D-Man-(1->2)-alpha-D-Man-(1->6)]-alpha-D-Man-(1->6)]-beta-D-Man-(1->4)-beta-D-GlcNAc-(1->4)-alpha-D-GlcNAc-diphospho-di-trans,poly-cis-dolichol + a di-trans,poly-cis-dolichyl beta-D-glucosyl phosphate = a alpha-D-Glc-(1->2)-alpha-D-Glc-(1->3)-alpha-D-Glc-(1->3)-alpha-D-Man-(1->2)-alpha-D-Man-(1->2)-alpha-D-Man-(1->3)-[alpha-D-Man-(1->2)-alpha-D-Man-(1->3)-[alpha-D-Man-(1->2)-alpha-D-Man-(1->6)]-alpha-D-Man-(1->6)]-beta-D-Man-(1->4)-beta-D-GlcNAc-(1->4)-alpha-D-GlcNAc-diphospho-di-trans,poly-cis-dolichol + a di-trans,poly-cis-dolichyl phosphate + H(+) [RHEA:29543]
Member: dolichyl-P-Glc:Glc1Man9GlcNAc2-PP-dolichol alpha-1,3-glucosyltransferase (EC 2.4.1.265). Genes: PV07_05446 (A0A0D1ZNV3)
  an alpha-D-Glc-(1->3)-alpha-D-Man-(1->2)-alpha-D-Man-(1->2)-alpha-D-Man-(1->3)-[alpha-D-Man-(1->2)-alpha-D-Man-(1->3)-[alpha-D-Man-(1->2)-alpha-D-Man-(1->6)]-alpha-D-Man-(1->6)]-beta-D-Man-(1->4)-beta-D-GlcNAc-(1->4)-alpha-D-GlcNAc-diphospho-di-trans,poly-cis-dolichol + a di-trans,poly-cis-dolichyl beta-D-glucosyl phosphate = an alpha-D-Glc-(1->3)-alpha-D-Glc-(1->3)-alpha-D-Man-(1->2)-alpha-D-Man-(1->2)-alpha-D-Man-(1->3)-[alpha-D-Man-(1->2)-alpha-D-Man-(1->3)-[alpha-D-Man-(1->2)-alpha-D-Man-(1->6)]-alpha-D-Man-(1->6)]-beta-D-Man-(1->4)-beta-D-GlcNAc-(1->4)-alpha-D-GlcNAc-diphospho-di-trans,poly-cis-dolichol + a di-trans,poly-cis-dolichyl phosphate + H(+) [RHEA:31307]
Member: ditrans,polycis-polyprenyl diphosphate synthase [(2E,6E)-farnesyl diphosphate specific] (EC 2.5.1.87). Genes: PV07_11244 (A0A0D2BXJ1)
  n isopentenyl diphosphate + (2E,6E)-farnesyl diphosphate = a di-trans,poly-cis-polyprenyl diphosphate + n diphosphate [RHEA:53008]
Member: dolichyl-phosphate-mannose--protein mannosyltransferase (EC 2.4.1.109). Genes: PV07_02297 (A0A0D2A5H5)
  a di-trans,poly-cis-dolichyl beta-D-mannosyl phosphate + L-threonyl-[protein] = 3-O-(alpha-D-mannosyl)-L-threonyl-[protein] + a di-trans,poly-cis-dolichyl phosphate + H(+) [RHEA:53396]
  a di-trans,poly-cis-dolichyl beta-D-mannosyl phosphate + L-seryl-[protein] = 3-O-(alpha-D-mannosyl)-L-seryl-[protein] + a di-trans,poly-cis-dolichyl phosphate + H(+) [RHEA:17377]
Member: mannosyl-oligosaccharide 1,2-alpha-mannosidase (EC 3.2.1.113). Genes: PV07_09409 (A0A0D2C543)
  N(4)-(alpha-D-Man-(1->2)-alpha-D-Man-(1->2)-alpha-D-Man-(1->3)-[alpha-D-Man-(1->2)-alpha-D-Man-(1->3)-[alpha-D-Man-(1->2)-alpha-D-Man-(1->6)]-alpha-D-Man-(1->6)]-beta-D-Man-(1->4)-beta-D-GlcNAc-(1->4)-beta-D-GlcNAc)-L-asparaginyl-[protein] (N-glucan mannose isomer 9A1,2,3B1,2,3) + 4 H2O = N(4)-(alpha-D-Man-(1->3)-[alpha-D-Man-(1->3)-[alpha-D-Man-(1->6)]-alpha-D-Man-(1->6)]-beta-D-Man-(1->4)-beta-D-GlcNAc-(1->4)-beta-D-GlcNAc)-L-asparaginyl-[protein] (N-glucan mannose isomer 5A1,2) + 4 beta-D-mannose [RHEA:56008]
  N(4)-(alpha-D-Man-(1->2)-alpha-D-Man-(1->2)-alpha-D-Man-(1->3)-[alpha-D-Man-(1->3)-[alpha-D-Man-(1->2)-alpha-D-Man-(1->6)]-alpha-D-Man-(1->6)]-beta-D-Man-(1->4)-beta-D-GlcNAc-(1->4)-beta-D-GlcNAc)-L-asparaginyl-[protein] (N-glucan mannose isomer 8A1,2,3B1,3) + 3 H2O = N(4)-(alpha-D-Man-(1->3)-[alpha-D-Man-(1->3)-[alpha-D-Man-(1->6)]-alpha-D-Man-(1->6)]-beta-D-Man-(1->4)-beta-D-GlcNAc-(1->4)-beta-D-GlcNAc)-L-asparaginyl-[protein] (N-glucan mannose isomer 5A1,2) + 3 beta-D-mannose [RHEA:56028]
Member: polyprenal reductase (EC 1.3.1.94). Genes: PV07_10708 (A0A0D2C3N4)
  a di-trans,poly-cis-dolichal + NADP(+) = a di-trans,poly-cis-polyprenal + NADPH + H(+) [RHEA:80727]
Other members. Genes: PV07_01074 (A0A0D2A1N9), PV07_11507 (A0A0D2AEG9), PV07_06937 (A0A0D2APX1), PV07_10857 (A0A0D2BU54), PV07_10179 (A0A0D2BZG3), PV07_10304 (A0A0D2C2D0), PV07_09348 (A0A0D2C6U3), PV07_07661 (A0A0D2CA93), PV07_11801 (A0A0D2CJ86), PV07_04537 (A0A0D2CT15), PV07_00884 (A0A0D2CW66), PV07_07784 (A0A0D2CWW5), PV07_00816 (A0A0D2DED6)
